Phosphatidylglycerol biosynthesis in Vibrio ouci

Class: Phospholipid metabolism. Proteins placed by automatic annotation (unreviewed entries).

Sub-pathway: phosphatidylglycerol from CDP-diacylglycerol
Step 2 of 2: phosphatidylglycerophosphatase (EC 3.1.3.27). Genes: ELS82_15590 (A0A4Y8WDJ9)
  a 1,2-diacyl-sn-glycero-3-phospho-(1'-sn-glycero-3'-phosphate) + H2O = a 1,2-diacyl-sn-glycero-3-phospho-(1'-sn-glycerol) + phosphate [RHEA:33751]
